Organism: Punica granatum
Source: MapMan bin assignment (PLAZA 5.0)

SP family (61):
PGR042G2598, PGR102G1770, PGR102G2872, PGR142G0917, PGR142G0981, PGR083G1078, PGR042G1929, PGR102G1135, PGR042G2911, PGR042G2095, PGR004G2880, PGR042G1874, PGR083G1991, PGR102G1635, PGR004G2466, PGR004G0936, PGR042G3685, PGR142G3892, PGR142G1714, PGR119G0198, PGR142G4332, PGR102G1937, PGR102G0965, PGR102G2302, PGR083G1622,
PGR042G1891, PGR119G1931, PGR142G0260, PGR142G2406, PGR119G2348, PGR119G1569, PGR102G0187, PGR142G2162, PGR102G1544, PGR031G1752, PGR102G2631, PGR142G0423, PGR142G0898, PGR083G0279, PGR031G2356, PGR142G0854, PGR083G0711, PGR004G2166, PGR042G3252, PGR102G1106, PGR142G0797, PGR119G0931, PGR102G0549, PGR142G1602, PGR044G0856,
PGR042G0618, PGR042G2110, PGR119G1607, PGR083G1438, PGR083G0524, PGR142G3583, PGR083G1419, PGR142G1837, PGR119G1779, PGR142G2433, PGR142G2136

Nitrate transporter (5):
PGR004G0660, PGR083G0571, PGR102G2359, PGR119G0031, PGR119G1197

N-acetylglucosamine transporter (1):
PGR142G3661

Organic anion transporter (2):
PGR042G3368, PGR102G1161

Iron-regulated metal cation transporter (3):
PGR031G1936, PGR031G3695, PGR083G2894

ATP:ADP antiporter (2):
PGR031G3669 PGR102G0862

Molybdate anion transporter (1):
PGR042G1223

Anion transporter (17):
PGR004G2106, PGR142G0078, PGR044G0783, PGR142G4051, PGR031G3983, PGR119G2416, PGR119G0136, PGR042G2861, PGR004G0808, PGR142G2918, PGR119G1022, PGR142G2459, PGR102G2993, PGR083G0795, PGR102G0268, PGR102G2602, PGR044G1208

Transporter (4):
PGR042G3219, PGR102G0337, PGR102G2307, PGR102G2322

DHA-1 family (11):
PGR142G2723, PGR102G1229, PGR042G2530, PGR102G2386, PGR102G0534, PGR142G2285, PGR031G1655, PGR142G0497, PGR044G1873, PGR031G1326, PGR083G2538

OCT family (6):
PGR044G0683, PGR083G1004, PGR083G2303, PGR031G1558, PGR083G0738, PGR044G1739

Sugar transporter (4):
PGR102G2827, PGR083G2244, PGR102G1532, PGR102G3314

Small transporter (7):
PGR031G0957, PGR031G3287, PGR031G3908, PGR118G0001, PGR119G2231, PGR142G1100, PGR142G1147

Phosphate transporter (9):
PGR142G2891, PGR031G1773, PGR031G3515, PGR004G1899, PGR004G1416, PGR031G1091, PGR142G1955, PGR044G1553, PGR103G0003

Phosphate transporter (6):
PGR031G2662, PGR031G2903, PGR102G2533, PGR119G1710, PGR142G1011, PGR142G3313

Organic phosphate/glycerol-3-phosphate permease (4):
PGR042G3127 PGR042G3347 PGR102G2657 PGR142G1126

Anion transporter (54):
PGR004G1923 PGR004G2007 PGR004G2420 PGR031G1463 PGR031G2874 PGR031G3345 PGR031G3785 PGR031G3889 PGR031G3903 PGR031G3994 PGR042G0088 PGR042G0172 PGR042G0473 PGR042G0745 PGR042G1015 PGR042G1283 PGR042G1506 PGR042G1855 PGR042G1860 PGR042G3477 PGR044G0242 PGR044G0379 PGR044G0470 PGR044G1079 PGR044G1408
PGR044G2220 PGR044G2439 PGR044G2600 PGR083G0273 PGR083G0336 PGR083G0929 PGR083G1239 PGR083G1420 PGR083G1542 PGR083G2170 PGR083G2893 PGR091G0008 PGR102G1920 PGR102G1986 PGR102G2029 PGR102G2049 PGR102G2094 PGR102G2319 PGR102G3052 PGR119G0892 PGR119G0972 PGR119G1001 PGR119G1920 PGR142G0510 PGR142G1201
PGR142G1432 PGR142G2994 PGR142G3277 PGR142G3719

MapMan bin: Solute transport > carrier-mediated transport > MFS superfamily
Identifier: 24.2.2
Parent bin: Solute transport > carrier-mediated transport
Child terms with annotated genes: Solute transport > carrier-mediated transport > MFS superfamily > SP family (61); Solute transport > carrier-mediated transport > MFS superfamily > nitrate transporter (NRT2) (5); Solute transport > carrier-mediated transport > MFS superfamily > N-acetylglucosamine transporter (NGT) (1); Solute transport > carrier-mediated transport > MFS superfamily > organic anion transporter (OATP) (2); Solute transport > carrier-mediated transport > MFS superfamily > iron-regulated metal cation transporter (FPN) (3); Solute transport > carrier-mediated transport > MFS superfamily > ATP:ADP antiporter (NTT) (2); Solute transport > carrier-mediated transport > MFS superfamily > molybdate anion transporter (MOT2) (1); Solute transport > carrier-mediated transport > MFS superfamily > anion transporter (Fabaceae-N70) (17); Solute transport > carrier-mediated transport > MFS superfamily > solute transporter (UNE2) (4); Solute transport > carrier-mediated transport > MFS superfamily > DHA-1 family (11); Solute transport > carrier-mediated transport > MFS superfamily > OCT family (6); Solute transport > carrier-mediated transport > MFS superfamily > sugar transporter (SUT/SUC) (4); Solute transport > carrier-mediated transport > MFS superfamily > small solute transporter (BT1) (7); Solute transport > carrier-mediated transport > MFS superfamily > phosphate transporter (PHT1) (9); Solute transport > carrier-mediated transport > MFS superfamily > phosphate transporter (PHT4) (6); Solute transport > carrier-mediated transport > MFS superfamily > organic phosphate/glycerol-3-phosphate permease (G3P) (4); Solute transport > carrier-mediated transport > MFS superfamily > anion transporter (NRT1/PTR) (54)
